Organism: Halanaeroarchaeum sulfurireducens HSR2, genome GCF_001011115.1 (Euryarchaeota); 1 of 8 orthologous groups of one pathway present.

- RpiA, Ribose 5-phosphate isomerase A (COG0120; EC 5.3.1.6): HLASF_RS10100 (WP_050049195.1, 229 aa)
  aldehydo-D-ribose 5-phosphate = D-ribulose 5-phosphate
Not found in this genome: Zwf (COG0364), Pgl (COG0363), Gnd (COG0362), Rpe (COG0036), RpiB (COG0698), TktA (COG0021), TalB (COG0176)

Pathway or system: Pentose phosphate pathway.
